Organism: Trochodendron aralioides
Source: MapMan bin assignment (PLAZA 5.0)

Genes assigned to this bin (7):
TAR371G0931, TAR374G0087, TAR383G0416, TAR622G0141, TAR622G0312, TAR627G0034, TAR636G1852

MapMan bin: Photosynthesis > calvin cycle > ribulose-1,5-bisphosphat carboxylase/oxygenase (RuBisCo) activity > RuBisCo heterodimer > small subunit
Identifier: 1.2.1.1.2
Parent bin: Photosynthesis > calvin cycle > ribulose-1,5-bisphosphat carboxylase/oxygenase (RuBisCo) activity > RuBisCo heterodimer
